Pathway: Ribosome biogenesis in eukaryotes - Mustela lutreola (European mink)
KEGG pathway mlk03008
Organism: Mustela lutreola (European mink) (Eukaryotes > Animals > Mammals > Carnivora)
Projected from a reference pathway through KEGG orthologs, so not all of it need apply to this organism.
Class: Genetic Information Processing > Translation

[Genes]
POP1 (131826563): ribonucleases P/MRP protein subunit POP1 isoform X1 [K01164; EC 3.1.26.5]
131817254: 18S ribosomal RNA [K01979]
131817255: 18S ribosomal RNA [K01979]
131817257: 18S ribosomal RNA [K01979]
131817259: 18S ribosomal RNA [K01979]
131817212: 5.8S ribosomal RNA [K01986]
131817253: 5.8S ribosomal RNA [K01986]
131817281: 5.8S ribosomal RNA [K01986]
CSNK2A1 (131807911): casein kinase II subunit alpha isoform X1 [K03097; EC 2.7.11.1]
CSNK2A2 (131817837): casein kinase II subunit alpha' isoform X1 [K03097; EC 2.7.11.1]
131839707: casein kinase II subunit alpha [K03097; EC 2.7.11.1]
CSNK2B (131834360): casein kinase II subunit beta isoform X1 [K03115]
EIF6 (131807764): translation initiation factor 6 [K03264]
POP5 (131810889): ribonuclease P/MRP protein subunit POP5 [K03537; EC 3.1.26.5]
131818780: ribonuclease P protein subunit p29 isoform X1 [K03538; EC 3.1.26.5]
RPP30 (131828666): ribonuclease P protein subunit p30 isoform X1 [K03539; EC 3.1.26.5]
DROSHA (131831618): ribonuclease III [K03685; EC 3.1.26.3]
GTPBP4 (131838032): nucleolar GTP-binding protein [K06943]
RIOK1 (131834502): RIO kinase 1 [K07178; EC 2.7.11.1]
RIOK2 (131832490): RIO kinase 2 [K07179; EC 2.7.11.1]
NMD3 (131824911): 60S ribosomal export protein NMD3 [K07562]
RAN (131811479): GTP-binding nuclear protein Ran [K07936]
131819882: GTP-binding nuclear protein Ran-like [K07936]
RCL1 (131812398): RNA 3'-terminal phosphate cyclase-like protein [K11108]
131821092: H\/ACA ribonucleoprotein complex subunit 1-like [K11128]
GAR1 (131829324): H\/ACA ribonucleoprotein complex subunit 1 [K11128]
NHP2 (131832625): H\/ACA ribonucleoprotein complex subunit 2 [K11129]
NOP10 (131836055): H\/ACA ribonucleoprotein complex subunit 3 [K11130]
131838133: H\/ACA ribonucleoprotein complex subunit 3-like [K11130]
DKC1 (131820875): H\/ACA ribonucleoprotein complex subunit DKC1 [K11131; EC 5.4.99.-]
NOB1 (131818422): RNA-binding protein NOB1 [K11883]
XRN1 (131825053): 5'-3' exoribonuclease 1 [K12618; EC 3.1.13.-]
XRN2 (131808199): 5'-3' exoribonuclease 2 [K12619; EC 3.1.13.-]
SNU13 (131839541): U4/U6 small nuclear ribonucleoprotein SNU13 [K12845]
REXO2 (131836198): oligoribonuclease [K13288; EC 3.1.-.-]
131821334: nuclear RNA export factor 2-like [K14284]
NXT1 (131808232): NTF2-related export protein 1/2 [K14285]
NXT2 (131821684): NTF2-related export protein 1/2 [K14285]
XPO1 (131840175): exportin-1 [K14290]
NAT10 (131811198): N-acetyltransferase 10 [K14521; EC 2.3.1.-]
RPP38 (131838253): ribonuclease P protein subunit p38 [K14523; EC 3.1.26.5]
RPP25L (131812343): ribonuclease P protein subunit p25-like protein [K14525; EC 3.1.26.5]
RPP25 (131835768): ribonuclease P protein subunit p25 [K14525; EC 3.1.26.5]
POP7 (131819756): ribonuclease P protein subunit p20 [K14527; EC 3.1.26.5]
RPP40 (131834483): ribonuclease P protein subunit p40 isoform X1 [K14530; EC 3.1.26.5]
EFL1 (131835521): ribosome assembly protein 1 [K14536; EC 3.6.5.-]
GNL2 (131809580): nuclear GTP-binding protein [K14537]
GNL3L (131821958): nuclear GTP-binding protein [K14538]
GNL3 (131824019): nuclear GTP-binding protein [K14538]
LSG1 (131824703): large subunit GTPase 1 [K14539; EC 3.6.1.-]
NOL6 (131812681): U3 small nucleolar RNA-associated protein 22 [K14544]
RRP7A (131839570): ribosomal RNA-processing protein 7 [K14545]
WDR43 (131840590): U3 small nucleolar RNA-associated protein 5 [K14546]
UTP4 (131818543): U3 small nucleolar RNA-associated protein 4 [K14548]
UTP15 (131832346): U3 small nucleolar RNA-associated protein 15 [K14549]
HEATR1 (131829011): U3 small nucleolar RNA-associated protein 10 [K14550]
WDR75 (131827676): NET1-associated nuclear protein 1 (U3 small nucleolar RNA-associated protein 17) [K14552]
131810431: U3 small nucleolar RNA-associated protein 18 [K14553]
UTP18 (131817089): U3 small nucleolar RNA-associated protein 18 [K14553]
WDR36 (131832522): U3 small nucleolar RNA-associated protein 21 [K14554]
TBL3 (131819895): U3 small nucleolar RNA-associated protein 13 [K14555]
WDR3 (131809703): U3 small nucleolar RNA-associated protein 12 [K14556]
UTP6 (131816084): U3 small nucleolar RNA-associated protein 6 [K14557]
PWP2 (131825440): periodic tryptophan protein 2 [K14558]
MPHOSPH10 (131835708): U3 small nucleolar RNA-associated protein MPP10 [K14559]
IMP3 (131835758): U3 small nucleolar ribonucleoprotein protein IMP3 [K14560]
IMP4 (131813461): U3 small nucleolar ribonucleoprotein protein IMP4 [K14561]
TCOF1 (131831767): Treacher Collins syndrome protein [K14562]
FBL (131817876): rRNA 2'-O-methyltransferase fibrillarin [K14563; EC 2.1.1.-]
FBLL1 (131831886): rRNA 2'-O-methyltransferase fibrillarin [K14563; EC 2.1.1.-]
NOP56 (131807959): nucleolar protein 56 [K14564]
NOP58 (131827561): nucleolar protein 58 [K14565]
131825946: U3 small nucleolar RNA-associated protein 24 [K14566]
FCF1 (131836872): U3 small nucleolar RNA-associated protein 24 [K14566]
UTP14A (131821486): U3 small nucleolar RNA-associated protein 14 [K14567]
EMG1 (131838479): rRNA small subunit pseudouridine methyltransferase Nep1 [K14568; EC 2.1.1.260]
BMS1 (131828678): ribosome biogenesis protein BMS1 [K14569]
REXO5 (131820160): RNA exonuclease [K14570; EC 3.1.-.-]
REXO1 (131823220): RNA exonuclease [K14570; EC 3.1.-.-]
NVL (131814330): ribosome biogenesis ATPase [K14571]
MDN1 (131833602): midasin [K14572]
RBM28 (131829723): nucleolar protein 4 [K14573]
SBDS (131819908): ribosome maturation protein SDO1 [K14574]
AFG2A (131828166): ATPase family gene 2 protein homolog A [K14575]
131815272: adenylate kinase isoenzyme 6-like [K18532; EC 2.7.4.3]
AK6 (131832320): adenylate kinase isoenzyme 6 [K18532; EC 2.7.4.3]
